A KEGG organism pathway
Organism: Mycolicibacterium hassiacum (Prokaryotes > Bacteria > Actinomycetota > Mycolicibacterium)
Projected from a reference pathway through KEGG orthologs, so not all of it need apply to this organism.

[Reaction sequence 1]
1. D-Fructose 6-phosphate => D-Glucosamine 6-phosphate. L-Glutamine + D-Fructose 6-phosphate <=> L-Glutamate + D-Glucosamine 6-phosphate (R00768, EC 2.6.1.16). Catalysed by glutamine---fructose-6-phosphate transaminase (isomerizing): glmS_1 (MHAS_00346).
2. D-Glucosamine 6-phosphate <=> alpha-D-Glucosamine 1-phosphate. alpha-D-Glucosamine 1-phosphate <=> D-Glucosamine 6-phosphate (R02060, EC 5.4.2.10). Catalysed by phosphoglucosamine mutase: glmM (MHAS_00331).
3. alpha-D-Glucosamine 1-phosphate => N-Acetyl-alpha-D-glucosamine 1-phosphate. Acetyl-CoA + alpha-D-Glucosamine 1-phosphate <=> CoA + N-Acetyl-alpha-D-glucosamine 1-phosphate (R05332, EC 2.3.1.157). Catalysed by bifunctional UDP-N-acetylglucosamine pyrophosphorylase / glucosamine-1-phosphate N-acetyltransferase: glmU (MHAS_03298).
4. N-Acetyl-alpha-D-glucosamine 1-phosphate => UDP-N-acetyl-alpha-D-glucosamine. UTP + N-Acetyl-alpha-D-glucosamine 1-phosphate <=> Diphosphate + UDP-N-acetyl-alpha-D-glucosamine (R00416, EC 2.7.7.23). Catalysed by bifunctional UDP-N-acetylglucosamine pyrophosphorylase / glucosamine-1-phosphate N-acetyltransferase: glmU.
5. UDP-N-acetyl-alpha-D-glucosamine => UDP-N-acetyl-3-(1-carboxyvinyl)-D-glucosamine. Phosphoenolpyruvate + UDP-N-acetyl-alpha-D-glucosamine <=> UDP-N-acetyl-3-(1-carboxyvinyl)-D-glucosamine + Orthophosphate (R00660, EC 2.5.1.7). Catalysed by UDP-N-acetylglucosamine 1-carboxyvinyltransferase: murA (MHAS_02697).
6. UDP-N-acetyl-3-(1-carboxyvinyl)-D-glucosamine => UDP-N-acetylmuramate. UDP-N-acetylmuramate + NAD+ <=> UDP-N-acetyl-3-(1-carboxyvinyl)-D-glucosamine + NADH + H+ (R03191, EC 1.3.1.98). Catalysed by UDP-N-acetylmuramate dehydrogenase: murB (MHAS_04854). Alternatively: UDP-N-acetylmuramate + NADP+ <=> UDP-N-acetyl-3-(1-carboxyvinyl)-D-glucosamine + NADPH + H+ (R03192, EC 1.3.1.98). Catalysed by UDP-N-acetylmuramate dehydrogenase: murB.

[Reaction sequence 2]
1. alpha-D-Glucose => alpha-D-Glucose 6-phosphate. ATP + alpha-D-Glucose <=> ADP + alpha-D-Glucose 6-phosphate (R01786, EC 2.7.1.2). Catalysed by glucokinase: glkA (MHAS_00179). Alternatively: Polyphosphate + alpha-D-Glucose <=> Polyphosphate + alpha-D-Glucose 6-phosphate (R02189, EC 2.7.1.63). Catalysed by polyphosphate glucokinase: ppgK (MHAS_02340).
2. alpha-D-Glucose 6-phosphate <=> D-Glucose 1-phosphate. D-Glucose 1-phosphate <=> alpha-D-Glucose 6-phosphate (R00959, EC 5.4.2.2). Catalysed by phosphoglucomutase: pgm (MHAS_00786).
3. D-Glucose 1-phosphate <=> UDP-glucose. UTP + D-Glucose 1-phosphate <=> Diphosphate + UDP-glucose (R00289, EC 2.7.7.9). Catalysed by UTP--glucose-1-phosphate uridylyltransferase: gtaB (MHAS_03347).

[Reaction sequence 3]
1. D-Fructose 6-phosphate <=> D-Mannose 6-phosphate. D-Mannose 6-phosphate <=> D-Fructose 6-phosphate (R00772, EC 5.3.1.8). Catalysed by mannose-6-phosphate isomerase: manA (MHAS_00510).
2. D-Mannose 6-phosphate <=> D-Mannose 1-phosphate (R01818, EC 5.4.2.8). Catalysed by phosphomannomutase: MHAS_00446, algC (MHAS_00508).
3. D-Mannose 1-phosphate <=> GDP-mannose. GTP + D-Mannose 1-phosphate <=> Diphosphate + GDP-mannose (R00885, EC 2.7.7.13). Catalysed by mannose-1-phosphate guanylyltransferase: hddC (MHAS_00501).

[Reaction sequence 4]
1. alpha-D-Galactose => alpha-D-Galactose 1-phosphate. ATP + alpha-D-Galactose <=> ADP + alpha-D-Galactose 1-phosphate (R01092, EC 2.7.1.6). Catalysed by galactokinase: galK (MHAS_04372).
2. alpha-D-Galactose 1-phosphate <=> UDP-alpha-D-galactose. UDP-glucose + alpha-D-Galactose 1-phosphate <=> D-Glucose 1-phosphate + UDP-alpha-D-galactose (R00955, EC 2.7.7.12). Catalysed by UDPglucose--hexose-1-phosphate uridylyltransferase: galT (MHAS_04371).

[Reaction sequence 5]
1. UDP-glucose <=> UDP-alpha-D-galactose (R00291, EC 5.1.3.2). Catalysed by UDP-glucose 4-epimerase: galE_1 (MHAS_03842), galE_2 (MHAS_04871).
2. UDP-alpha-D-galactose <=> UDP-alpha-D-galactofuranose (R00505, EC 5.4.99.9). Catalysed by UDP-galactopyranose mutase: glf (MHAS_04488).

[Further reactions]
- Chitobiose => N-Acetyl-D-glucosamine. Chitobiose + H2O <=> 2 N-Acetyl-D-glucosamine (R00022, EC 3.2.1.52). Catalysed by beta-N-acetylhexosaminidase: nagZ_1 (MHAS_00138), MHAS_04572.
- alpha-D-Glucose 6-phosphate <=> beta-D-Fructose 6-phosphate (R02740, EC 5.3.1.9). Catalysed by glucose-6-phosphate isomerase: pgi (MHAS_03388).
- alpha-D-Glucose 6-phosphate <=> D-Fructose 6-phosphate (R13199, EC 5.3.1.9). Catalysed by glucose-6-phosphate isomerase: pgi.
- D-Glucose 1-phosphate <=> ADP-glucose. ATP + D-Glucose 1-phosphate <=> Diphosphate + ADP-glucose (R00948, EC 2.7.7.27). Catalysed by glucose-1-phosphate adenylyltransferase: glgC (MHAS_02840).
- D-Glucose 1-phosphate => dTDP-glucose. dTTP + D-Glucose 1-phosphate <=> Diphosphate + dTDP-glucose (R02328, EC 2.7.7.24). Catalysed by glucose-1-phosphate thymidylyltransferase: rmlA (MHAS_04658).
- UDP-L-arabinose <=> UDP-L-arabinofuranose (R09009, EC 5.4.99.9). Catalysed by UDP-galactopyranose mutase: glf.
- D-Fructose => D-Fructose 6-phosphate. ATP + D-Fructose <=> ADP + D-Fructose 6-phosphate (R00760, EC 2.7.1.4). Catalysed by fructokinase: scrK (MHAS_03410).

Name of this pathway: Amino sugar and nucleotide sugar metabolism - Mycolicibacterium hassiacum
KEGG pathway mhas00520
Class: Metabolism > Glycan biosynthesis and metabolism

[Modules complete in this genome]
- UDP-Glc biosynthesis, Glc => UDP-Glc (M00549)
- UDP-Gal biosynthesis, Gal => UDP-Gal (M00554)
- UDP-GlcNAc biosynthesis, prokaryotes, Fru-6P => UDP-GlcNAc (M00909)
- UDP-MurNAc biosynthesis, Fru-6P => UDP-MurNAc (M00995)
- UDP-Galf biosynthesis, UDP-Glc => UDP-Galf (M01004)
- GDP-Man biosynthesis, Fru-6P => GDP-Man (M01000)
